Organism: Homo sapiens

Components:
- IRGC (Interferon-inducible GTPase 5, UniProt Q6NXR0)
- TMT1B (Thiol S-methyltransferase TMT1B, UniProt Q6UX53)

hu.MAP: huMAP3_03407.1
Evidence: machine learning method evidence used in automatic assertion (ECO:0008004)

Complex: Predicted complex IRGC-TMT1B
Complex Portal accession: CPX-23727